Metabolic network seed_Seed198094_1 of Bacillus anthracis: one group of reactions.

- RXN0-6974.c (rxn12635): glycyl-L-methionine + H2O <=> glycine + L-methionine [cytoplasm]. Genes: peg.2300 or peg.4078 or peg.128 or peg.1467 or peg.4769 or peg.5184
- RXN0-6976.c (rxn12639): L-alanine + L-glutamine <=> L-alanyl-L-glutamine + H2O [cytoplasm]. Genes: peg.2300 or peg.4078 or peg.128 or peg.1467 or peg.4769 or peg.5184
- RXN0-6977.c (rxn12641): L-alanine + glycine <=> L-alanylglycine + H2O [cytoplasm]. Genes: peg.2300 or peg.4078 or peg.128 or peg.1467 or peg.4769 or peg.5184
- RXN0-6978.c (rxn12642): L-alanine + L-histidine <=> L-alanyl-L-histidine + H2O [cytoplasm]. Genes: peg.2300 or peg.4078 or peg.128 or peg.1467 or peg.4769 or peg.5184
- RXN0-6983.c (rxn12646): glycyl-L-glutamine + H2O <=> glycine + L-glutamine [cytoplasm]. Genes: peg.2300 or peg.4078 or peg.128 or peg.1467 or peg.4769 or peg.5184
- Gly-Cys aminopeptidase (rxn12844): glycine + L-cysteine <=> Gly-Cys + H2O [cytoplasm]. Genes: peg.2300 or peg.4078 or peg.128 or peg.1467 or peg.4769 or peg.5184
- Gly-Try aminopeptidase (rxn12847): L-tyrosine + glycine <=> Gly-Tyr + H2O [cytoplasm]. Genes: peg.2300 or peg.4078 or peg.128 or peg.1467 or peg.4769 or peg.5184
- Gly-Phe aminopeptidase (rxn12846): glycine + L-phenylalanine <=> Gly-Phe + H2O [cytoplasm]. Genes: peg.2300 or peg.4078 or peg.128 or peg.1467 or peg.4769 or peg.5184
- RXN0-6975.c (rxn12633): L-alanine + L-aspartate <=> L-alanyl-L-aspartate + H2O [cytoplasm]. Genes: peg.2300 or peg.4078 or peg.128 or peg.1467 or peg.4769 or peg.5184
- RXN0-6979.c (rxn12643): L-alanine + L-leucine <=> L-alanyl-L-leucine + H2O [cytoplasm]. Genes: peg.2300 or peg.4078 or peg.128 or peg.1467 or peg.4769 or peg.5184
- RXN0-6987.c (rxn12637): L-aspartate + glycine <=> glycyl-L-aspartate + H2O [cytoplasm]. Genes: peg.2300 or peg.4078 or peg.128 or peg.1467 or peg.4769 or peg.5184
- Gly-Leu aminopeptidase (rxn12845): L-leucine + glycine <=> glycyl-L-leucine + H2O [cytoplasm]. Genes: peg.2300 or peg.4078 or peg.128 or peg.1467 or peg.4769 or peg.5184
- L-cysteinylglycine dipeptidase (rxn00650): L-cysteinylglycine + H2O <=> glycine + L-cysteine [cytoplasm]. Genes: peg.2300 or peg.4078 or peg.128 or peg.1467 or peg.4769 or peg.5184

Group: Hydrolases: acting on peptide bonds (peptidases) (EC 3.4)
